Pathway: Peptidoglycan biosynthesis - Serratia sp. AS12
KEGG pathway srs00550
Organism: Serratia sp. AS12 (Prokaryotes > Bacteria > Enterobacteria > Serratia)
Derived from the reference map by orthology, which does not show that the pathway is active here.
Class: Metabolism > Glycan biosynthesis and metabolism

Peptidoglycan is a macromolecule made of long aminosugar strands cross-linked by short peptides. It forms the cell wall in bacteria surrounding the cytoplasmic membrane. The glycan strands are typically comprised of repeating N-acetylglucosamine (GlcNAc) and N-acetylmuramic acid (MurNAc) disaccharides. Each MurNAc is linked to a peptide of three to five amino acid residues. Disaccharide subunits are first assembled on the cytoplasmic side of the bacterial membrane on a polyisoprenoid anchor (lipid I and II). Polymerization of disaccharide subunits by transglycosylases and cross-linking of glycan strands by transpeptidases occur on the other side of the membrane. Bacterial cell wall biosynthesis inhibitors form a major class of antibiotics.

## Reactions
  UDP-N-acetyl-alpha-D-glucosamine => UDP-N-acetyl-3-(1-carboxyvinyl)-D-glucosamine. Phosphoenolpyruvate + UDP-N-acetyl-alpha-D-glucosamine <=> UDP-N-acetyl-3-(1-carboxyvinyl)-D-glucosamine + Orthophosphate (R00660, EC 2.5.1.7). Catalysed by UDP-N-acetylglucosamine 1-carboxyvinyltransferase: SerAS12_4460.
  UDP-N-acetyl-3-(1-carboxyvinyl)-D-glucosamine => UDP-N-acetylmuramate. UDP-N-acetylmuramate + NAD+ <=> UDP-N-acetyl-3-(1-carboxyvinyl)-D-glucosamine + NADH + H+ (R03191, EC 1.3.1.98). Catalysed by UDP-N-acetylmuramate dehydrogenase: SerAS12_0223.
  UDP-N-acetylmuramate => UDP-N-acetylmuramoyl-L-alanine. ATP + UDP-N-acetylmuramate + L-Alanine <=> ADP + Orthophosphate + UDP-N-acetylmuramoyl-L-alanine (R03193, EC 6.3.2.8). Catalysed by UDP-N-acetylmuramate--alanine ligase: SerAS12_0696.
  UDP-N-acetylmuramoyl-L-alanine => UDP-N-acetylmuramoyl-L-alanyl-D-glutamate. ATP + UDP-N-acetylmuramoyl-L-alanine + D-Glutamate <=> ADP + Orthophosphate + UDP-N-acetylmuramoyl-L-alanyl-D-glutamate (R02783, EC 6.3.2.9). Catalysed by UDP-N-acetylmuramoylalanine--D-glutamate ligase: SerAS12_0693.
  UDP-N-acetylmuramoyl-L-alanyl-gamma-D-glutamyl-L-lysine + D-Alanyl-D-alanine => UDPMurNAc(oyl-L-Ala-D-gamma-Glu-L-Lys-D-Ala-D-Ala). ATP + UDP-N-acetylmuramoyl-L-alanyl-gamma-D-glutamyl-L-lysine + D-Alanyl-D-alanine <=> ADP + Orthophosphate + UDPMurNAc(oyl-L-Ala-D-gamma-Glu-L-Lys-D-Ala-D-Ala) (R04573, EC 6.3.2.10). Catalysed by UDP-N-acetylmuramoyl-tripeptide--D-alanyl-D-alanine ligase: SerAS12_0691.
  UDPMurNAc(oyl-L-Ala-D-gamma-Glu-L-Lys-D-Ala-D-Ala) + di-trans,poly-cis-Undecaprenyl phosphate => MurAc(oyl-L-Ala-D-gamma-Glu-L-Lys-D-Ala-D-Ala)-diphospho-undecaprenol. UDPMurNAc(oyl-L-Ala-D-gamma-Glu-L-Lys-D-Ala-D-Ala) + di-trans,poly-cis-Undecaprenyl phosphate <=> UMP + MurAc(oyl-L-Ala-D-gamma-Glu-L-Lys-D-Ala-D-Ala)-diphospho-undecaprenol (R05629, EC 2.7.8.13). Catalysed by phospho-N-acetylmuramoyl-pentapeptide-transferase: SerAS12_0692.
  MurAc(oyl-L-Ala-D-gamma-Glu-L-Lys-D-Ala-D-Ala)-diphospho-undecaprenol => Undecaprenyl-diphospho-N-acetylmuramoyl-(N-acetylglucosamine)-L-alanyl-gamma-D-glutamyl-L-lysyl-D-alanyl-D-alanine. MurAc(oyl-L-Ala-D-gamma-Glu-L-Lys-D-Ala-D-Ala)-diphospho-undecaprenol + UDP-N-acetyl-alpha-D-glucosamine <=> Undecaprenyl-diphospho-N-acetylmuramoyl-(N-acetylglucosamine)-L-alanyl-gamma-D-glutamyl-L-lysyl-D-alanyl-D-alanine + UDP (R05662, EC 2.4.1.227). Catalysed by UDP-N-acetylglucosamine--N-acetylmuramyl-(pentapeptide) pyrophosphoryl-undecaprenol N-acetylglucosamine transferase: SerAS12_0695.
  UDP-N-acetylmuramoyl-L-alanyl-D-glutamate => UDP-N-acetylmuramoyl-L-alanyl-gamma-D-glutamyl-meso-2,6-diaminopimelate. ATP + UDP-N-acetylmuramoyl-L-alanyl-D-glutamate + meso-2,6-Diaminoheptanedioate <=> ADP + Orthophosphate + UDP-N-acetylmuramoyl-L-alanyl-gamma-D-glutamyl-meso-2,6-diaminopimelate (R02788, EC 6.3.2.13). Catalysed by UDP-N-acetylmuramoyl-L-alanyl-D-glutamate--2,6-diaminopimelate ligase: SerAS12_0690.
  UDP-N-acetylmuramoyl-L-alanyl-gamma-D-glutamyl-meso-2,6-diaminopimelate + D-Alanyl-D-alanine => UDP-N-acetylmuramoyl-L-alanyl-D-glutamyl-6-carboxy-L-lysyl-D-alanyl-D-alanine. ATP + UDP-N-acetylmuramoyl-L-alanyl-gamma-D-glutamyl-meso-2,6-diaminopimelate + D-Alanyl-D-alanine <=> ADP + Orthophosphate + UDP-N-acetylmuramoyl-L-alanyl-D-glutamyl-6-carboxy-L-lysyl-D-alanyl-D-alanine (R04617, EC 6.3.2.10). Catalysed by UDP-N-acetylmuramoyl-tripeptide--D-alanyl-D-alanine ligase: SerAS12_0691.
  UDP-N-acetylmuramoyl-L-alanyl-D-glutamyl-6-carboxy-L-lysyl-D-alanyl-D-alanine + di-trans,poly-cis-Undecaprenyl phosphate => Undecaprenyl-diphospho-N-acetylmuramoyl-L-alanyl-D-glutamyl-meso-2,6-diaminopimeloyl-D-alanyl-D-alanine. UDP-N-acetylmuramoyl-L-alanyl-D-glutamyl-6-carboxy-L-lysyl-D-alanyl-D-alanine + di-trans,poly-cis-Undecaprenyl phosphate <=> UMP + Undecaprenyl-diphospho-N-acetylmuramoyl-L-alanyl-D-glutamyl-meso-2,6-diaminopimeloyl-D-alanyl-D-alanine (R05630, EC 2.7.8.13). Catalysed by phospho-N-acetylmuramoyl-pentapeptide-transferase: SerAS12_0692.
  Undecaprenyl-diphospho-N-acetylmuramoyl-L-alanyl-D-glutamyl-meso-2,6-diaminopimeloyl-D-alanyl-D-alanine => Undecaprenyl-diphospho-N-acetylmuramoyl-(N-acetylglucosamine)-L-alanyl-D-glutamyl-meso-2,6-diaminopimeloyl-D-alanyl-D-alanine. Undecaprenyl-diphospho-N-acetylmuramoyl-L-alanyl-D-glutamyl-meso-2,6-diaminopimeloyl-D-alanyl-D-alanine + UDP-N-acetyl-alpha-D-glucosamine <=> Undecaprenyl-diphospho-N-acetylmuramoyl-(N-acetylglucosamine)-L-alanyl-D-glutamyl-meso-2,6-diaminopimeloyl-D-alanyl-D-alanine + UDP (R05032, EC 2.4.1.227). Catalysed by UDP-N-acetylglucosamine--N-acetylmuramyl-(pentapeptide) pyrophosphoryl-undecaprenol N-acetylglucosamine transferase: SerAS12_0695.
  UDP-N-acetyl-3-(1-carboxyvinyl)-D-glucosamine => UDP-N-acetylmuramate. UDP-N-acetylmuramate + NADP+ <=> UDP-N-acetyl-3-(1-carboxyvinyl)-D-glucosamine + NADPH + H+ (R03192, EC 1.3.1.98). Catalysed by UDP-N-acetylmuramate dehydrogenase: SerAS12_0223.
  D-Alanine <=> D-Alanyl-D-alanine. ATP + 2 D-Alanine <=> ADP + Orthophosphate + D-Alanyl-D-alanine (R01150, EC 6.3.2.4). Catalysed by D-alanine-D-alanine ligase: SerAS12_0697, SerAS12_1336.
  trans,trans-Farnesyl diphosphate => di-trans,poly-cis-Undecaprenyl diphosphate. trans,trans-Farnesyl diphosphate + 8 Isopentenyl diphosphate <=> di-trans,poly-cis-Undecaprenyl diphosphate + 8 Diphosphate (R06447, EC 2.5.1.31). Catalysed by undecaprenyl diphosphate synthase: SerAS12_3975.
  di-trans,poly-cis-Undecaprenyl diphosphate => di-trans,poly-cis-Undecaprenyl phosphate. di-trans,poly-cis-Undecaprenyl diphosphate + H2O <=> di-trans,poly-cis-Undecaprenyl phosphate + Orthophosphate (R05627, EC 3.6.1.27). Catalysed by undecaprenyl-diphosphatase: SerAS12_4403; undecaprenyl-diphosphatase: SerAS12_1607.

## Other genes on the map
  SerAS12_4446: Monofunctional biosynthetic peptidoglycan transglycosylase [K03814; EC 2.4.99.28]
  SerAS12_4704: penicillin-binding protein, 1A family [K05366; EC 2.4.99.28, 3.4.16.4]
  SerAS12_4189: penicillin-binding protein 1B [K05365; EC 2.4.99.28, 3.4.16.4]
  SerAS12_3819: penicillin-binding protein 1C [K05367; EC 2.4.99.28]
  SerAS12_0694: cell division protein FtsW [K03588; EC 2.4.99.28]
  SerAS12_1172: rod shape-determining protein RodA [K05837; EC 2.4.99.28]
  SerAS12_1173: penicillin-binding protein 2 [K05515; EC 3.4.16.4]
  SerAS12_2316: penicillin-binding protein 2 [K05515; EC 3.4.16.4]
  SerAS12_0689: Peptidoglycan glycosyltransferase [K03587; EC 3.4.16.4]
  SerAS12_2317: Peptidoglycan glycosyltransferase [K03587; EC 3.4.16.4]
  SerAS12_1170: Beta-lactamase [K07258; EC 3.4.16.4]
  SerAS12_1601: Beta-lactamase [K07258; EC 3.4.16.4]
  SerAS12_2633: Beta-lactamase [K07258; EC 3.4.16.4]
  SerAS12_0419: D-alanyl-D-alanine carboxypeptidase/D-alanyl-D-alanine-endopeptidase [K07259; EC 3.4.16.4, 3.4.21.-]

## Compounds on the reference map, across all species
UDP-N-acetyl-alpha-D-glucosamine; D-Alanine; trans,trans-Farnesyl diphosphate; UDP-N-acetylmuramoyl-L-alanyl-D-glutamate; D-Alanyl-D-alanine; UDP-N-acetylmuramate; UDP-N-acetylmuramoyl-L-alanine; di-trans,poly-cis-Undecaprenyl diphosphate; UDP-N-acetyl-3-(1-carboxyvinyl)-D-glucosamine; UDPMurNAc(oyl-L-Ala-D-gamma-Glu-L-Lys-D-Ala-D-Ala); MurAc(oyl-L-Ala-D-gamma-Glu-L-Lys-D-Ala-D-Ala)-diphospho-undecaprenol; UDP-N-acetylmuramoyl-L-alanyl-gamma-D-glutamyl-meso-2,6-diaminopimelate; UDP-N-acetylmuramoyl-L-alanyl-D-glutamyl-6-carboxy-L-lysyl-D-alanyl-D-alanine; UDP-N-acetylmuramoyl-L-alanyl-gamma-D-glutamyl-L-lysine; Undecaprenyl-diphospho-N-acetylmuramoyl-(N-acetylglucosamine)-L-alanyl-gamma-D-glutamyl-L-lysyl-D-alanyl-D-alanine; Undecaprenyl-diphospho-N-acetylmuramoyl-(N-acetylglucosamine)-L-alanyl-D-isoglutaminyl-L-lysyl-D-alanyl-D-alanine; Undecaprenyl-diphospho-N-acetylmuramoyl-(N-acetylglucosamine)-L-alanyl-D-isoglutaminyl-L-lysyl-(glycyl)5-D-alanyl-D-alanine; Crosslinked peptidoglycan; Undecaprenyl-diphospho-N-acetylmuramoyl-L-alanyl-D-glutamyl-meso-2,6-diaminopimeloyl-D-alanyl-D-alanine; Undecaprenyl-diphospho-N-acetylmuramoyl-(N-acetylglucosamine)-L-alanyl-D-glutamyl-meso-2,6-diaminopimeloyl-D-alanyl-D-alanine; Undecaprenyl-diphospho-N-acetylmuramoyl-(N-acetylglucosamine)-L-alanyl-D-isoglutaminyl-L-lysyl-(glycyl)-D-alanyl-D-alanine; Undecaprenyl-diphospho-N-acetylmuramoyl-(N-acetylglucosamine)-L-alanyl-D-isoglutaminyl-L-lysyl-(glycyl)3-D-alanyl-D-alanine; Undecaprenyl-diphospho-N-acetylmuramoyl-(N-acetylglucosamine)-L-alanyl-gamma-D-glutamyl-L-lysyl-(L-alanyl-L-alanyl)-D-alanyl-D-alanine; Undecaprenyl-diphospho-N-acetylmuramoyl-(N-acetylglucosamine)-L-alanyl-gamma-D-glutamyl-L-lysyl-(L-alanyl)-D-alanyl-D-alanine; di-trans,poly-cis-Undecaprenyl phosphate; di-trans,poly-cis-Undecaprenol; UDP-N-acetyl-alpha-D-muramoyl-L-alanyl-L-glutamate

## Related pathways
  D-Amino acid metabolism; Amino sugar and nucleotide sugar metabolism; Terpenoid backbone biosynthesis
